Organism: Lachnoclostridium phytofermentans ISDg. Proteins placed by automatic annotation (unreviewed entries).

Sub-pathway: chorismate from D-erythrose 4-phosphate and phosphoenolpyruvate
Step 1 of 7: 3-deoxy-7-phosphoheptulonate synthase (EC 2.5.1.54). Genes: Cphy_2592 (A9KMU2)
  D-erythrose 4-phosphate + phosphoenolpyruvate + H2O = 7-phospho-2-dehydro-3-deoxy-D-arabino-heptonate + phosphate [RHEA:14717]
Step 2 of 7: 3-dehydroquinate synthase (EC 4.2.3.4). Genes: aroB (Cphy_2358, A9KKY7)
  7-phospho-2-dehydro-3-deoxy-D-arabino-heptonate = 3-dehydroquinate + phosphate [RHEA:21968]
Step 5 of 7: shikimate kinase (EC 2.7.1.71). Genes: aroK (Cphy_3880, A9KL78), aroK (Cphy_2532, A9KMD9)
  shikimate + ATP = 3-phosphoshikimate + ADP + H(+) [RHEA:13121]
Step 6 of 7: 3-phosphoshikimate 1-carboxyvinyltransferase (EC 2.5.1.19). Genes: aroA (Cphy_2540, A9KME7)
  3-phosphoshikimate + phosphoenolpyruvate = 5-O-(1-carboxyvinyl)-3-phosphoshikimate + phosphate [RHEA:21256]

Pathway: chorismate biosynthesis (metabolic intermediate biosynthesis) in Lachnoclostridium phytofermentans ISDg.
